Pathway: C5-Branched dibasic acid metabolism - Haemophilus sp. oral taxon 036
KEGG pathway hay00660
Organism: Haemophilus sp. oral taxon 036 (Prokaryotes > Bacteria > other Gammaproteobacteria > Haemophilus)
Projected from a reference pathway through KEGG orthologs, so not all of it need apply to this organism.
Class: Metabolism > Carbohydrate metabolism

Isoleucine biosynthesis, pyruvate => 2-oxobutanoate (module M00535, partly present)
1. Pyruvate => (R)-2-Methylmalate. Reaction R07399. No gene is listed for this step.
2. (R)-2-Methylmalate <=> 2-Methylmaleate. (R)-2-Methylmalate <=> 2-Methylmaleate + H2O (R03896, EC 4.2.1.35). Catalysed by 3-isopropylmalate/(R)-2-methylmalate dehydratase large subunit: leuC (C3V42_02330); 3-isopropylmalate/(R)-2-methylmalate dehydratase small subunit: leuD (C3V42_02325).
3. 2-Methylmaleate <=> D-erythro-3-Methylmalate. 2-Methylmaleate + H2O <=> D-erythro-3-Methylmalate (R03898, EC 4.2.1.35). Catalysed by 3-isopropylmalate/(R)-2-methylmalate dehydratase large subunit: leuC; 3-isopropylmalate/(R)-2-methylmalate dehydratase small subunit: leuD.
4. D-erythro-3-Methylmalate <=> 2-Oxobutanoate. 2-Oxobutanoate + CO2 + NADH + H+ <=> D-erythro-3-Methylmalate + NAD+ (R00994, EC 1.1.1.85). Catalysed by 3-isopropylmalate dehydrogenase: leuB (C3V42_02335).

Further reactions
- Pyruvate => (S)-2-Acetolactate. (S)-2-Acetolactate + CO2 <=> 2 Pyruvate (R00226, EC 2.2.1.6). Catalysed by acetolactate synthase I/II/III large subunit: C3V42_00505, C3V42_04640; acetolactate synthase I/III small subunit: ilvN (C3V42_00500); acetolactate synthase II small subunit: C3V42_04635.
- Itaconate <=> Itaconyl-CoA. ATP + Itaconate + CoA <=> ADP + Orthophosphate + Itaconyl-CoA (R02404, EC 6.2.1.5). Catalysed by succinyl-CoA synthetase alpha subunit: C3V42_07305; succinyl-CoA synthetase beta subunit: C3V42_07300.
